Glyoxylate cycle in Leifsonia shinshuensis

Class: Carbohydrate metabolism. Proteins placed by automatic annotation (unreviewed entries).

Sub-pathway: (S)-malate from isocitrate
Step 2 of 2: malate synthase (EC 2.3.3.9). Genes: HNR13_001863 (A0A853CRM3)
  glyoxylate + acetyl-CoA + H2O = (S)-malate + CoA + H(+) [RHEA:18181]
